Target: Cbs
Organism: Rattus norvegicus (translated from human by orthology)
Identifier: P32232
Protein name: Cystathionine beta-synthase

Regulation collected from pathway and interaction resources:
1. Prkg1 acts on Cbs [PhosphoSite, iPTMnet; PMID 26368121, 27509878]
2. Myc (Myc proto-oncogene protein) activates Cbs [SPIKE; PMID 17093053]
3. Sp1 (Transcription factor Sp1) activates Cbs [SPIKE; PMID 14670973]
4. Sp1 (Transcription factor Sp1) induces transcription of Cbs [ExTRI, SIGNOR, TRRUST, DoRothEA confidence D; PMID 11415440, 12427542, 14670973, 20392694]
5. Sp3 induces transcription of Cbs [ExTRI, SIGNOR, TRRUST, DoRothEA confidence D; PMID 11415440, 12427542]
6. Myc (Myc proto-oncogene protein) induces transcription of Cbs [DoRothEA-A, HOCOMOCO, HTRI, HTRIdb, RegNetwork, TRED, DoRothEA confidence A; PMID 12695333]
7. Nfya induces transcription of Cbs [ExTRI, SIGNOR, TRRUST, DoRothEA confidence D; PMID 12427542]
8. Binding partners, no direction known: A0A8I6A5Y0 [HPRD, SPIKE; PMID 16189514]; A6KHA6 [HINT, HuRI; PMID 35914814]; Cbs [BioGRID, HINT, HPRD, IntAct, Lit-BM-17; PMID 11173483, 11483494, 12173932, 24043838, 25197074, 25336647, 25502805, 28421128, 35864237, 37949228, 38575566, 16189514, 19447967, 21900206, 25416956, 31515488]; Fxr2 [HPRD, IntAct, SPIKE; PMID 16189514, 21653829, 31515488, 16713569]; Hid1 [HPRD, SPIKE; PMID 16189514]; Pias2 [HINT, HuRI; PMID 35914814]; Ube2i [HINT, Lit-BM-17; PMID 17087506, 35914814]